Carbon fixation in photosynthetic organisms - Francisella cf. novicida Fx1
KEGG pathway fcf00710
Organism: Francisella cf. novicida Fx1 (Prokaryotes > Bacteria > other Gammaproteobacteria > Francisella)
Genes are placed on KEGG's reference pathway by orthology. The organism may not use every step.
Class: Metabolism > Energy metabolism

[Reductive pentose phosphate cycle (Calvin cycle) (module M00165, partly present)]
1) CO2 + D-Ribulose 1,5-bisphosphate => 3-Phospho-D-glycerate. Reaction R00024. No gene is listed for this step.
2) 3-Phospho-D-glycerate => 3-Phospho-D-glyceroyl phosphate. ATP + 3-Phospho-D-glycerate <=> ADP + 3-Phospho-D-glyceroyl phosphate (R01512, EC 2.7.2.3). Catalysed by phosphoglycerate kinase: FNFX1_1369.
3) 3-Phospho-D-glyceroyl phosphate => D-Glyceraldehyde 3-phosphate. D-Glyceraldehyde 3-phosphate + Orthophosphate + NAD+ <=> 3-Phospho-D-glyceroyl phosphate + NADH + H+ (R01061, EC 1.2.1.12). Catalysed by glyceraldehyde 3-phosphate dehydrogenase (phosphorylating): FNFX1_1370.
4) D-Glyceraldehyde 3-phosphate <=> Glycerone phosphate (R01015, EC 5.3.1.1). Catalysed by triosephosphate isomerase (TIM): FNFX1_1671.
5) D-Glyceraldehyde 3-phosphate + Glycerone phosphate => D-Fructose 1,6-bisphosphate. D-Fructose 1,6-bisphosphate <=> Glycerone phosphate + D-Glyceraldehyde 3-phosphate (R01068, EC 4.1.2.13). Catalysed by fructose-bisphosphate aldolase, class II: FNFX1_1367.
6) D-Fructose 1,6-bisphosphate => D-Fructose 6-phosphate. D-Fructose 1,6-bisphosphate + H2O <=> D-Fructose 6-phosphate + Orthophosphate (R00762, EC 3.1.3.11). Catalysed by fructose-1,6-bisphosphatase II: FNFX1_0304.
7) D-Fructose 6-phosphate + D-Glyceraldehyde 3-phosphate <=> D-Erythrose 4-phosphate + D-Xylulose 5-phosphate (R01067, EC 2.2.1.1). Catalysed by transketolase: FNFX1_1371.
8) D-Erythrose 4-phosphate + Glycerone phosphate => Sedoheptulose 1,7-bisphosphate. Sedoheptulose 1,7-bisphosphate <=> Glycerone phosphate + D-Erythrose 4-phosphate (R01829, EC 4.1.2.13). Catalysed by fructose-bisphosphate aldolase, class II: FNFX1_1367.
9) From the product of step 7: D-Erythrose 4-phosphate + D-Fructose 6-phosphate => Sedoheptulose 7-phosphate + D-Glyceraldehyde 3-phosphate. Sedoheptulose 7-phosphate + D-Glyceraldehyde 3-phosphate <=> D-Erythrose 4-phosphate + D-Fructose 6-phosphate (R08575, EC 2.2.1.2). Catalysed by transaldolase: FNFX1_0786.
10) From the product of step 8: Sedoheptulose 1,7-bisphosphate => Sedoheptulose 7-phosphate. Reaction R01845. No gene is listed for this step.
11) Sedoheptulose 7-phosphate + D-Glyceraldehyde 3-phosphate <=> D-Ribose 5-phosphate + D-Xylulose 5-phosphate (R01641, EC 2.2.1.1). Catalysed by transketolase: FNFX1_1371.
12) D-Ribose 5-phosphate <=> D-Ribulose 5-phosphate (R01056, EC 5.3.1.6). Catalysed by ribose 5-phosphate isomerase A: FNFX1_1234.
13) From the product of step 11: D-Xylulose 5-phosphate => D-Ribulose 5-phosphate. D-Ribulose 5-phosphate <=> D-Xylulose 5-phosphate (R01529, EC 5.1.3.1). Catalysed by ribulose-phosphate 3-epimerase: FNFX1_1266.
14) D-Ribulose 5-phosphate => D-Ribulose 1,5-bisphosphate. Reaction R01523. No gene is listed for this step.

[Further reactions]
* Oxaloacetate => (S)-Malate. (S)-Malate + NAD+ <=> Oxaloacetate + NADH + H+ (R00342, EC 1.1.1.37). Catalysed by malate dehydrogenase: FNFX1_1014.
* Pyruvate => Phosphoenolpyruvate. ATP + Pyruvate + Orthophosphate <=> AMP + Phosphoenolpyruvate + Diphosphate (R00206, EC 2.7.9.1). Catalysed by pyruvate, orthophosphate dikinase: FNFX1_0054.
* Oxaloacetate => Phosphoenolpyruvate. ATP + Oxaloacetate <=> ADP + Phosphoenolpyruvate + CO2 (R00341, EC 4.1.1.49). Catalysed by phosphoenolpyruvate carboxykinase (ATP): FNFX1_0530.
